A KEGG organism pathway
Organism: Campylobacter showae (Prokaryotes > Bacteria > Campylobacterota > Campylobacter)
Derived from the reference map by orthology, which does not show that the pathway is active here.

Reactions:
L-Glutamate <=> Ammonia + 2-Oxoglutarate. L-Glutamate + NADP+ + H2O <=> 2-Oxoglutarate + Ammonia + NADPH + H+ (R00248, EC 1.4.1.4). Catalysed by glutamate dehydrogenase (NADP+): gdhA (CSHOW_1694).
L-Glutamate => L-Glutamine. ATP + L-Glutamate + Ammonia <=> ADP + Orthophosphate + L-Glutamine (R00253, EC 6.3.1.2). Catalysed by glutamine synthetase: glnA (CSHOW_0702).
L-Glutamine => Ammonia + L-Glutamate. L-Glutamine + H2O <=> L-Glutamate + Ammonia (R00256, EC 3.5.1.2, 6.3.5.5). Catalysed by carbamoyl-phosphate synthase large subunit: carB (CSHOW_0234); carbamoyl-phosphate synthase small subunit: carA (CSHOW_1740); phosphoribosylformylglycinamidine synthase subunit PurQ / glutaminase: purQ (CSHOW_0989).
L-Glutamine => Carbamoyl phosphate. 2 ATP + L-Glutamine + HCO3- + H2O <=> 2 ADP + Orthophosphate + L-Glutamate + Carbamoyl phosphate (R00575, EC 6.3.5.5). Catalysed by carbamoyl-phosphate synthase large subunit: carB; carbamoyl-phosphate synthase small subunit: carA.
2-Oxoglutaramate => 2-Oxoglutarate. 2-Oxoglutaramate + H2O <=> 2-Oxoglutarate + Ammonia (R00269, EC 3.5.1.3). Catalysed by omega-amidase: CSHOW_2028.
L-Glutamine => D-Glucosamine 6-phosphate. L-Glutamine + D-Fructose 6-phosphate <=> L-Glutamate + D-Glucosamine 6-phosphate (R00768, EC 2.6.1.16). Catalysed by glutamine---fructose-6-phosphate transaminase (isomerizing): glmS (CSHOW_1380).
L-Glutamine => 5-Phosphoribosylamine. 5-Phosphoribosylamine + Diphosphate + L-Glutamate <=> L-Glutamine + 5-Phospho-alpha-D-ribose 1-diphosphate + H2O (R01072, EC 2.4.2.14). Catalysed by amidophosphoribosyltransferase: purF (CSHOW_0202).
2-Oxosuccinamate => Oxaloacetate. 2-Oxosuccinamate + H2O <=> Oxaloacetate + Ammonia (R00348, EC 3.5.1.3). Catalysed by omega-amidase: CSHOW_2028.
L-Aspartate <=> Oxaloacetate. L-Aspartate + 2-Oxoglutarate <=> Oxaloacetate + L-Glutamate (R00355, EC 2.6.1.1). Catalysed by aspartate aminotransferase: aspB (CSHOW_1006).
L-Asparagine => L-Aspartate. L-Asparagine + H2O <=> L-Aspartate + Ammonia (R00485, EC 3.5.1.1). Catalysed by L-asparaginase: ansB (CSHOW_0841).
L-Aspartate => Fumarate. L-Aspartate <=> Fumarate + Ammonia (R00490, EC 4.3.1.1). Catalysed by aspartate ammonia-lyase: aspA (CSHOW_0722).
L-Aspartate <=> D-Aspartate (R00491, EC 5.1.1.13). Catalysed by aspartate racemase: CSHOW_0724, CSHOW_1717.
L-Aspartate => N6-(1,2-Dicarboxyethyl)-AMP. GTP + IMP + L-Aspartate <=> GDP + Orthophosphate + N6-(1,2-Dicarboxyethyl)-AMP (R01135, EC 6.3.4.4). Catalysed by adenylosuccinate synthase: purA (CSHOW_1744).
N6-(1,2-Dicarboxyethyl)-AMP => Fumarate. N6-(1,2-Dicarboxyethyl)-AMP <=> Fumarate + AMP (R01083, EC 4.3.2.2). Catalysed by adenylosuccinate lyase: purB (CSHOW_0013).
L-Aspartate => N-Carbamoyl-L-aspartate. Carbamoyl phosphate + L-Aspartate <=> Orthophosphate + N-Carbamoyl-L-aspartate (R01397, EC 2.1.3.2). Catalysed by aspartate carbamoyltransferase catalytic subunit: pyrB (CSHOW_1097).
L-Aspartate => N-(L-Arginino)succinate. ATP + L-Citrulline + L-Aspartate <=> AMP + Diphosphate + N-(L-Arginino)succinate (R01954, EC 6.3.4.5). Catalysed by argininosuccinate synthase: argG (CSHOW_1031).
N-(L-Arginino)succinate => Fumarate. N-(L-Arginino)succinate <=> Fumarate + L-Arginine (R01086, EC 4.3.2.1). Catalysed by argininosuccinate lyase: argH (CSHOW_0576).

Compounds on the reference map, across all species:
Ammonia; Pyruvate; L-Glutamate; 2-Oxoglutarate; Oxaloacetate; L-Alanine; Succinate; L-Aspartate; L-Glutamine; Fumarate; L-Asparagine; Citrate; Carbamoyl phosphate; Succinate semialdehyde; 4-Aminobutanoate; D-Glucosamine 6-phosphate; D-Aspartate; N-Carbamoyl-L-aspartate; 2-Oxoglutaramate; N-Acetyl-L-aspartate; 2-Oxosuccinamate; 5-Phosphoribosylamine; N-(L-Arginino)succinate; N6-(1,2-Dicarboxyethyl)-AMP; (S)-1-Pyrroline-5-carboxylate; N-Acetylaspartylglutamate; beta-Citryl-L-glutamate; N-Acetylaspartylglutamylglutamate

This pathway is Alanine, aspartate and glutamate metabolism - Campylobacter showae.
KEGG pathway csho00250
Class: Metabolism > Amino acid metabolism

Related pathways:
Glycolysis / Gluconeogenesis; Citrate cycle (TCA cycle); Arginine biosynthesis; Purine metabolism; Pyrimidine metabolism; Glycine, serine and threonine metabolism; Monobactam biosynthesis; Lysine biosynthesis; Arginine and proline metabolism; Histidine metabolism; beta-Alanine metabolism; Cyanoamino acid metabolism; D-Amino acid metabolism; Glutathione metabolism; Amino sugar and nucleotide sugar metabolism; Pyruvate metabolism; Glyoxylate and dicarboxylate metabolism; Butanoate metabolism; C5-Branched dibasic acid metabolism; Nicotinate and nicotinamide metabolism; Pantothenate and CoA biosynthesis; Porphyrin metabolism; Nitrogen metabolism
